A KEGG organism pathway
Organism: Campylobacter upsaliensis (Prokaryotes > Bacteria > Campylobacterota > Campylobacter)
The steps and any description are KEGG's general ones. This genome's genes are matched to them by orthology.

## Reaction sequence 1
1) IMP => Xanthosine 5'-phosphate. IMP + NAD+ + H2O <=> Xanthosine 5'-phosphate + NADH + H+ (R01130, EC 1.1.1.205). Catalysed by IMP dehydrogenase: guaB (CUP3940_0436).
2) Xanthosine 5'-phosphate => GMP. ATP + Xanthosine 5'-phosphate + Ammonia <=> AMP + Diphosphate + GMP (R01230, EC 6.3.5.2). Catalysed by GMP synthase (glutamine-hydrolysing): guaA (CUP3940_1252). Alternatively: ATP + Xanthosine 5'-phosphate + L-Glutamine + H2O <=> AMP + Diphosphate + GMP + L-Glutamate (R01231, EC 6.3.5.2). Catalysed by GMP synthase (glutamine-hydrolysing): guaA.
3) GMP <=> GDP. ATP + GMP <=> ADP + GDP (R00332, EC 2.7.4.8). Catalysed by guanylate kinase: gmk (CUP3940_1201).
4) GDP <=> GTP. ATP + GDP <=> ADP + GTP (R00330, EC 2.7.4.6). Catalysed by nucleoside-diphosphate kinase: ndk (CUP3940_1085).

## Reaction sequence 2
1) IMP => N6-(1,2-Dicarboxyethyl)-AMP. GTP + IMP + L-Aspartate <=> GDP + Orthophosphate + N6-(1,2-Dicarboxyethyl)-AMP (R01135, EC 6.3.4.4). Catalysed by adenylosuccinate synthase: purA (CUP3940_0141).
2) N6-(1,2-Dicarboxyethyl)-AMP => AMP. N6-(1,2-Dicarboxyethyl)-AMP <=> Fumarate + AMP (R01083, EC 4.3.2.2). Catalysed by adenylosuccinate lyase: purB (CUP3940_1613).
3) AMP <=> ADP. ATP + AMP <=> 2 ADP (R00127, EC 2.7.4.3). Catalysed by adenylate kinase: adk (CUP3940_0844).
4) ADP <=> ATP. ATP + NDP <=> ADP + Nucleoside triphosphate (R00331, EC 2.7.4.6). Catalysed by nucleoside-diphosphate kinase: ndk.

## Reaction sequence 3
1) ADP => dADP. dADP + Thioredoxin disulfide + H2O <=> Thioredoxin + ADP (R02017, EC 1.17.4.1). Catalysed by ribonucleoside-diphosphate reductase alpha chain: nrdA (CUP3940_1614); ribonucleoside-diphosphate reductase beta chain: nrdB (CUP3940_0147).
2) dADP <=> dATP. ATP + dADP <=> ADP + dATP (R01137, EC 2.7.4.6). Catalysed by nucleoside-diphosphate kinase: ndk.
3) New starting compound: GDP => dGDP. dGDP + Thioredoxin disulfide + H2O <=> GDP + Thioredoxin (R02019, EC 1.17.4.1). Catalysed by ribonucleoside-diphosphate reductase alpha chain: nrdA; ribonucleoside-diphosphate reductase beta chain: nrdB.
4) dGDP <=> dGTP. ATP + dGDP <=> ADP + dGTP (R01857, EC 2.7.4.6). Catalysed by nucleoside-diphosphate kinase: ndk.
5) New starting compound: CDP => dCDP. dCDP + Thioredoxin disulfide + H2O <=> Thioredoxin + CDP (R02024, EC 1.17.4.1). Catalysed by ribonucleoside-diphosphate reductase alpha chain: nrdA; ribonucleoside-diphosphate reductase beta chain: nrdB.
6) dCDP => dCTP. ATP + dCDP <=> ADP + dCTP (R02326, EC 2.7.4.6). Catalysed by nucleoside-diphosphate kinase: ndk.
7) New starting compound: UDP => dUDP. dUDP + Thioredoxin disulfide + H2O <=> Thioredoxin + UDP (R02018, EC 1.17.4.1). Catalysed by ribonucleoside-diphosphate reductase alpha chain: nrdA; ribonucleoside-diphosphate reductase beta chain: nrdB.
8) dUDP => dUTP. ATP + dUDP <=> ADP + dUTP (R02331, EC 2.7.4.6). Catalysed by nucleoside-diphosphate kinase: ndk.

## Reaction sequence 4 (genes listed for only part of it)
1) 5-Phospho-alpha-D-ribose 1-diphosphate + L-Glutamine => 5-Phosphoribosylamine. 5-Phosphoribosylamine + Diphosphate + L-Glutamate <=> L-Glutamine + 5-Phospho-alpha-D-ribose 1-diphosphate + H2O (R01072, EC 2.4.2.14). Catalysed by amidophosphoribosyltransferase: purF (CUP3940_1422), CUP3940_1462.
2) 5-Phosphoribosylamine => 5'-Phosphoribosylglycinamide. ATP + 5-Phosphoribosylamine + Glycine <=> ADP + Orthophosphate + 5'-Phosphoribosylglycinamide (R04144, EC 6.3.4.13). Catalysed by phosphoribosylamine---glycine ligase: purD (CUP3940_1014).
3) 5'-Phosphoribosylglycinamide => 5'-Phosphoribosyl-N-formylglycinamide. 10-Formyltetrahydrofolate + 5'-Phosphoribosylglycinamide <=> Tetrahydrofolate + 5'-Phosphoribosyl-N-formylglycinamide (R04325, EC 2.1.2.2). Catalysed by phosphoribosylglycinamide formyltransferase 1: purN (CUP3940_1347).
4) 5'-Phosphoribosyl-N-formylglycinamide => 2-(Formamido)-N1-(5'-phosphoribosyl)acetamidine. ATP + 5'-Phosphoribosyl-N-formylglycinamide + L-Glutamine + H2O <=> ADP + Orthophosphate + 2-(Formamido)-N1-(5'-phosphoribosyl)acetamidine + L-Glutamate (R04463, EC 6.3.5.3). Catalysed by phosphoribosylformylglycinamidine synthase subunit PurS: purS (CUP3940_0276); phosphoribosylformylglycinamidine synthase subunit PurQ / glutaminase: purQ (CUP3940_0275); phosphoribosylformylglycinamidine synthase subunit PurL: purL (CUP3940_0868).
5) 2-(Formamido)-N1-(5'-phosphoribosyl)acetamidine => Aminoimidazole ribotide. ATP + 2-(Formamido)-N1-(5'-phosphoribosyl)acetamidine <=> ADP + Orthophosphate + Aminoimidazole ribotide (R04208, EC 6.3.3.1). Catalysed by phosphoribosylformylglycinamidine cyclo-ligase: purM (CUP3940_0197).
6) Aminoimidazole ribotide => 5-Carboxyamino-1-(5-phospho-D-ribosyl)imidazole. Reaction R07404. No gene is listed for this step.
7) 5-Carboxyamino-1-(5-phospho-D-ribosyl)imidazole <=> 1-(5-Phospho-D-ribosyl)-5-amino-4-imidazolecarboxylate (R07405, EC 5.4.99.18). Catalysed by 5-(carboxyamino)imidazole ribonucleotide mutase: purE2 (CUP3940_0955).
8) 1-(5-Phospho-D-ribosyl)-5-amino-4-imidazolecarboxylate <=> 1-(5'-Phosphoribosyl)-5-amino-4-(N-succinocarboxamide)-imidazole. ATP + 1-(5-Phospho-D-ribosyl)-5-amino-4-imidazolecarboxylate + L-Aspartate <=> ADP + Orthophosphate + 1-(5'-Phosphoribosyl)-5-amino-4-(N-succinocarboxamide)-imidazole (R04591, EC 6.3.2.6). Catalysed by phosphoribosylaminoimidazole-succinocarboxamide synthase: purC (CUP3940_0277).
9) 1-(5'-Phosphoribosyl)-5-amino-4-(N-succinocarboxamide)-imidazole <=> 1-(5'-Phosphoribosyl)-5-amino-4-imidazolecarboxamide. 1-(5'-Phosphoribosyl)-5-amino-4-(N-succinocarboxamide)-imidazole <=> Fumarate + 1-(5'-Phosphoribosyl)-5-amino-4-imidazolecarboxamide (R04559, EC 4.3.2.2). Catalysed by adenylosuccinate lyase: purB.
10) 1-(5'-Phosphoribosyl)-5-amino-4-imidazolecarboxamide => 1-(5'-Phosphoribosyl)-5-formamido-4-imidazolecarboxamide. 10-Formyltetrahydrofolate + 1-(5'-Phosphoribosyl)-5-amino-4-imidazolecarboxamide <=> Tetrahydrofolate + 1-(5'-Phosphoribosyl)-5-formamido-4-imidazolecarboxamide (R04560, EC 2.1.2.3). Catalysed by phosphoribosylaminoimidazolecarboxamide formyltransferase / IMP cyclohydrolase: purH (CUP3940_0973).
11) 1-(5'-Phosphoribosyl)-5-formamido-4-imidazolecarboxamide <=> IMP. IMP + H2O <=> 1-(5'-Phosphoribosyl)-5-formamido-4-imidazolecarboxamide (R01127, EC 3.5.4.10). Catalysed by phosphoribosylaminoimidazolecarboxamide formyltransferase / IMP cyclohydrolase: purH.

## Reaction sequence 5 (genes listed for only part of it)
1) AMP => IMP. Reaction R00181. No gene is listed for this step.
2) IMP => Inosine. IMP + H2O <=> Inosine + Orthophosphate (R01126, EC 3.1.3.5). Catalysed by 5'/3'-nucleotidase: umpG (CUP3940_0523).
3) From the substrate of step 1: AMP => Adenosine. AMP + H2O <=> Adenosine + Orthophosphate (R00183, EC 3.1.3.5). Catalysed by 5'/3'-nucleotidase: umpG.
4) Adenosine => Inosine. Adenosine + H2O <=> Inosine + Ammonia (R01560, EC 3.5.4.4). Catalysed by purine-nucleoside/S-methyl-5'-thioadenosine phosphorylase / adenosine deaminase: CUP3940_0965.
5) Inosine <=> Hypoxanthine. Inosine + Orthophosphate <=> Hypoxanthine + alpha-D-Ribose 1-phosphate (R01863, EC 2.4.2.1). Catalysed by purine-nucleoside/S-methyl-5'-thioadenosine phosphorylase / adenosine deaminase: CUP3940_0965.
6) Hypoxanthine => Xanthine. Reaction R01768 or R01769. No gene is listed for this step.
7) Xanthine => Urate. Reaction R02103 or R02107. No gene is listed for this step.

## Reaction sequence 6 (genes listed for only part of it)
1) GMP => Guanosine. GMP + H2O <=> Guanosine + Orthophosphate (R01227, EC 3.1.3.5). Catalysed by 5'/3'-nucleotidase: umpG.
2) Guanosine <=> Guanine. Guanosine + Orthophosphate <=> Guanine + alpha-D-Ribose 1-phosphate (R02147, EC 2.4.2.1). Catalysed by purine-nucleoside/S-methyl-5'-thioadenosine phosphorylase / adenosine deaminase: CUP3940_0965.
3) Guanine => Xanthine. Reaction R01676. No gene is listed for this step.
4) Xanthine => Urate. Reaction R02103 or R02107. No gene is listed for this step.

## Further reactions
D-Ribose 5-phosphate => 5-Phospho-alpha-D-ribose 1-diphosphate. ATP + D-Ribose 5-phosphate <=> AMP + 5-Phospho-alpha-D-ribose 1-diphosphate (R01049, EC 2.7.6.1). Catalysed by ribose-phosphate pyrophosphokinase: prs (CUP3940_0499).
1-(5'-Phosphoribosyl)-5-amino-4-imidazolecarboxamide <=> 5-Amino-4-imidazolecarboxyamide. 1-(5'-Phosphoribosyl)-5-amino-4-imidazolecarboxamide + Diphosphate <=> 5-Amino-4-imidazolecarboxyamide + 5-Phospho-alpha-D-ribose 1-diphosphate (R04378, EC 2.4.2.7). Catalysed by adenine phosphoribosyltransferase: apt (CUP3940_0645).
dAMP <=> dADP. ATP + dAMP <=> ADP + dADP (R01547, EC 2.7.4.3). Catalysed by adenylate kinase: adk.
dAMP <=> Deoxyadenosine. dAMP + H2O <=> Deoxyadenosine + Orthophosphate (R02088, EC 3.1.3.5). Catalysed by 5'/3'-nucleotidase: umpG.
AMP <=> Adenine. AMP + Diphosphate <=> Adenine + 5-Phospho-alpha-D-ribose 1-diphosphate (R00190, EC 2.4.2.7). Catalysed by adenine phosphoribosyltransferase: apt.
Adenosine <=> Adenine. Adenosine + Orthophosphate <=> Adenine + alpha-D-Ribose 1-phosphate (R01561, EC 2.4.2.1). Catalysed by purine-nucleoside/S-methyl-5'-thioadenosine phosphorylase / adenosine deaminase: CUP3940_0965.
Xanthine => Xanthosine 5'-phosphate. Xanthosine 5'-phosphate + Diphosphate <=> Xanthine + 5-Phospho-alpha-D-ribose 1-diphosphate (R02142, EC 2.4.2.22). Catalysed by xanthine phosphoribosyltransferase: CUP3940_1278.
Xanthosine 5'-phosphate => Xanthosine. Xanthosine 5'-phosphate + H2O <=> Xanthosine + Orthophosphate (R02719, EC 3.1.3.5). Catalysed by 5'/3'-nucleotidase: umpG.
ADP => P1,P4-Bis(5'-adenosyl)tetraphosphate. ADP + ATP <=> Orthophosphate + P1,P4-Bis(5'-adenosyl)tetraphosphate (R00126, EC 2.7.7.53). Catalysed by ATP adenylyltransferase: CUP3940_1218.
3',5'-Cyclic AMP => AMP. 3',5'-Cyclic AMP + H2O <=> AMP (R00191, EC 3.1.4.17). Catalysed by 3',5'-cyclic-nucleotide phosphodiesterase: CUP3940_0800.
Guanine => GMP. GMP + Diphosphate <=> Guanine + 5-Phospho-alpha-D-ribose 1-diphosphate (R01229, EC 2.4.2.22). Catalysed by xanthine phosphoribosyltransferase: CUP3940_1278.
dGTP => dGMP. dGTP + H2O <=> dGMP + Diphosphate (R01855, EC 3.6.1.-). Catalysed by XTP/dITP diphosphohydrolase: CUP3940_1274.
dGMP <=> Deoxyguanosine. dGMP + H2O <=> Deoxyguanosine + Orthophosphate (R01968, EC 3.1.3.5). Catalysed by 5'/3'-nucleotidase: umpG.
dGMP <=> dGDP. ATP + dGMP <=> ADP + dGDP (R02090, EC 2.7.4.8). Catalysed by guanylate kinase: gmk.
N6-Succino-2-amino-2'-deoxyadenylate => dZMP. N6-Succino-2-amino-2'-deoxyadenylate <=> dZMP + Fumarate (R12851, EC 4.3.2.2). Catalysed by adenylosuccinate lyase: purB.
dZMP => dZDP. dZMP + ATP <=> dZDP + ADP (R12852, EC 2.7.4.8). Catalysed by guanylate kinase: gmk.
dZDP => dZTP. dZDP + ATP <=> dZTP + ADP (R12853, EC 2.7.4.6). Catalysed by nucleoside-diphosphate kinase: ndk.
GTP => Guanosine 3'-diphosphate 5'-triphosphate. ATP + GTP <=> AMP + Guanosine 3'-diphosphate 5'-triphosphate (R00429, EC 2.7.6.5). Catalysed by GTP diphosphokinase / guanosine-3',5'-bis(diphosphate) 3'-diphosphatase: spoT (CUP3940_1180).
Guanosine 3'-diphosphate 5'-triphosphate <=> Guanosine 3',5'-bis(diphosphate). Guanosine 3'-diphosphate 5'-triphosphate + H2O <=> Guanosine 3',5'-bis(diphosphate) + Orthophosphate (R03409, EC 3.6.1.11, 3.6.1.40). Catalysed by exopolyphosphatase / guanosine-5'-triphosphate,3'-diphosphate pyrophosphatase: CUP3940_0735, gppA (CUP3940_0912).
Guanosine 3',5'-bis(diphosphate) <=> GDP. Guanosine 3',5'-bis(diphosphate) + H2O <=> GDP + Diphosphate (R00336, EC 3.1.7.2). Catalysed by GTP diphosphokinase / guanosine-3',5'-bis(diphosphate) 3'-diphosphatase: spoT.
3',5'-Cyclic GMP => GMP. 3',5'-Cyclic GMP + H2O <=> GMP (R01234, EC 3.1.4.17). Catalysed by 3',5'-cyclic-nucleotide phosphodiesterase: CUP3940_0800.
IDP <=> ITP. ATP + IDP <=> ADP + ITP (R00722, EC 2.7.4.6). Catalysed by nucleoside-diphosphate kinase: ndk.
ITP => IMP. ITP + H2O <=> IMP + Diphosphate (R00720, EC 3.6.1.66). Catalysed by XTP/dITP diphosphohydrolase: CUP3940_1274.
alpha-D-Ribose 1-phosphate <=> D-Ribose 5-phosphate (R01057, EC 5.4.2.2). Catalysed by phosphomannomutase / phosphoglucomutase: CUP3940_1514.
XTP => Xanthosine 5'-phosphate. XTP + H2O <=> Xanthosine 5'-phosphate + Diphosphate (R02720, EC 3.6.1.66). Catalysed by XTP/dITP diphosphohydrolase: CUP3940_1274.
dIDP <=> dITP. ATP + dIDP <=> ADP + dITP (R03530, EC 2.7.4.6). Catalysed by nucleoside-diphosphate kinase: ndk.
dITP => 2'-Deoxyinosine 5'-phosphate. dITP + H2O <=> 2'-Deoxyinosine 5'-phosphate + Diphosphate (R03531, EC 3.6.1.66). Catalysed by XTP/dITP diphosphohydrolase: CUP3940_1274.
3'-AMP => Adenosine. 3'-AMP + H2O <=> Adenosine + Orthophosphate (R01562, EC 3.1.3.6). Catalysed by 5'/3'-nucleotidase: umpG.
Guanosine 3'-phosphate => Guanosine. Guanosine 3'-phosphate + H2O <=> Guanosine + Orthophosphate (R02148, EC 3.1.3.6). Catalysed by 5'/3'-nucleotidase: umpG.
Sulfate => Adenylyl sulfate. ATP + Sulfate <=> Diphosphate + Adenylyl sulfate (R00529, EC 2.7.7.4). Catalysed by sulfate adenylyltransferase: sat (CUP3940_0316).
Adenylyl sulfate => P1,P4-Bis(5'-adenosyl)tetraphosphate. Adenylyl sulfate + ATP <=> Sulfate + P1,P4-Bis(5'-adenosyl)tetraphosphate (R01618, EC 2.7.7.53). Catalysed by ATP adenylyltransferase: CUP3940_1218.

Name of this pathway: Purine metabolism - Campylobacter upsaliensis
KEGG pathway cux00230
Class: Metabolism > Nucleotide metabolism

## Modules complete in this genome
Adenine ribonucleotide biosynthesis, IMP => ADP,ATP (M00049)
Guanine ribonucleotide biosynthesis, IMP => GDP,GTP (M00050)
Deoxyribonucleotide biosynthesis, ADP/GDP/CDP/UDP => dATP/dGTP/dCTP/dUTP (M00053)
PRPP biosynthesis, ribose-5P => PRPP (M00005)
